Organism: Rattus norvegicus

Receptors in cell-cell communication lists:
1. Sele (E-selectin): listed by ConnectomeDB2025; inferred from the human pair; PMID 29296932
2. Sell (L-selectin): listed by ConnectomeDB2025; inferred from the human pair; PMID 7692600, 8977216
3. Selp (P-selectin): listed by ConnectomeDB2025; inferred from the human pair; PMID 29296932

Ligand: Cd34